T cell receptor signaling pathway - Neomonachus schauinslandi (Hawaiian monk seal)
KEGG pathway nsu04660
Organism: Neomonachus schauinslandi (Hawaiian monk seal) (Eukaryotes > Animals > Mammals > Carnivora)
Projected from a reference pathway through KEGG orthologs, so not all of it need apply to this organism.
Class: Organismal Systems > Immune system

Activation of T lymphocytes is a key event for an efficient response of the immune system. It requires the involvement of the T-cell receptor (TCR) as well as costimulatory molecules such as CD28. Engagement of these receptors through the interaction with a foreign antigen associated with major histocompatibility complex molecules and CD28 counter-receptors B7.1/B7.2, respectively, results in a series of signaling cascades. These cascades comprise an array of protein-tyrosine kinases, phosphatases, GTP-binding proteins and adaptor proteins that regulate generic and specialised functions, leading to T-cell proliferation, cytokine production and differentiation into effector cells.

## Interactions and regulation (reference wiring, genes placed by orthology)
- PTPRC activates LCK and FYN by dephosphorylation.
- FYN activates LCK and 110590429 [ZAP70] by phosphorylation.
- LCK activates 110590429 [ZAP70] by phosphorylation.
- 110590429 [ZAP70] binds CD247 and DLG1.
- 110590429 [ZAP70] activates MAPK13 group (MAPK13, MAPK14, MAPK12, MAPK11), LAT and LCP2 by phosphorylation.
- CD247 binds FYN (phosphorylation).
- DLG1 binds MAPK13 group.
- MAPK13 group indirectly activates NFATC2/NFATC1/NFATC3.
- NFATC2/NFATC1/NFATC3 induces expression of IL2, IL4, IL5, IL10, IFNG, CSF2, TNF and CDK4.
- LAT binds GRAP2.
- GRAP2 binds LCP2.
- CD4/CD8A/CD8B binds LCK.
- CD3E binds FYN (phosphorylation).
- CBLB inhibits LCK and FYN by ubiquitination.
- CBLB inhibits 110590429 [ZAP70] by ubiquitination.
- NCK1/NCK2/110585770 [NCK1] binds LCP2.
- NCK1/NCK2/110585770 [NCK1] activates PAK1 group (PAK1, PAK2, PAK3, PAK4, PAK5, PAK6) by phosphorylation.
- GRB2 binds LAT.
- GRB2 activates SOS1/SOS2.
- SOS1/SOS2 activates RASGRP1.
- RASGRP1 activates HRAS group (HRAS, KRAS, NRAS, 123323805 [HRAS]).
- HRAS group acts indirectly on FOS/JUN.
- HRAS group activates RAF1.
- RAF1 activates MAP2K1/MAP2K2 by phosphorylation.
- MAP2K1/MAP2K2 activates MAPK1/MAPK3 by phosphorylation.
- MAPK1/MAPK3 activates FOS/JUN by phosphorylation.
- FOS/JUN induces expression of IL2, IL4, IL5, IL10, IFNG, CSF2, TNF and CDK4.
- ITK/TEC binds LCP2.
- ITK/TEC activates VAV3/VAV2/VAV1 and PLCG1 by phosphorylation.
- VAV3/VAV2/VAV1 binds LCP2.
- VAV3/VAV2/VAV1 activates CDC42 group (CDC42, RHOA, 110577050 [CDC42], 123325993 [CDC42], 110571294 [RHOA]).
- PLCG1 binds LCP2 and LAT.
- PLCG1 is linked to PRKCQ and RASGRP1 via Diacylglycerol.
- PLCG1 activates D-myo-Inositol 1,4,5-trisphosphate.
- PRKCQ activates MAP3K7.
- PRKCQ activates CARD11 by phosphorylation.
- MAP3K7 activates IKBKB by phosphorylation.
- IKBKB phosphorylates NFKBIB/NFKBIA/NFKBIE.
- NFKBIB/NFKBIA/NFKBIE dissociates from NFKB1/RELA.
- NFKB1/RELA induces expression of IL2, IL4, IL5, IL10, IFNG, CSF2, TNF and CDK4.
- Calcium cation activates PPP3CA group (PPP3CA, PPP3CC, PPP3CB, PPP3R2, PPP3R1).
- PPP3CA group activates NFATC2/NFATC1/NFATC3 by dephosphorylation.
- PTPN6/PTPN11/110575329 [PTPN11] binds PDCD1/110570944 [PDCD1] and CTLA4.
- PTPN6/PTPN11/110575329 [PTPN11] inhibits 110590429 [ZAP70], CD247 and PIK3CB group (PIK3CB, PIK3CD, PIK3CA, PIK3R2, PIK3R1, 110575009 [PIK3R1_2_3]) by dephosphorylation.
- PDCD1/110570944 [PDCD1] activates PPP2CB group (PPP2CB, PPP2CA, PPP2R1A, PPP2R1B, PPP2R2C, PPP2R2A, PPP2R2B, PPP2R2D, PPP2R3A, PPP2R3B, PPP2R3C, PPP2R5C, PPP2R5A, PPP2R5B, PPP2R5D, PPP2R5E, 110580711 [PPP2R5]).
- PPP2CB group inhibits AKT1/AKT3/AKT2 by dephosphorylation.
- AKT1/AKT3/AKT2 inhibits GSK3B by phosphorylation.
- AKT1/AKT3/AKT2 activates MAP3K8 by phosphorylation.
- MAP3K8 activates MAP3K14 by phosphorylation.
- MAP3K14 activates the complex of IKBKB + IKBKG + CHUK by phosphorylation.
- GSK3B inhibits NFATC2/NFATC1/NFATC3 by phosphorylation.
- PIK3CB group is linked to AKT1/AKT3/AKT2 via Phosphatidylinositol-3,4,5-trisphosphate.
- PIK3CB group is linked to PDPK1 (relation type not given).
- PDPK1 activates AKT1/AKT3/AKT2 by phosphorylation.
- BCL10 binds MAP3K7.
- The complex of MALT1 + BCL10 + CARD11 activates IKBKG by ubiquitination.
- MAP2K7 activates MAP3K7 and MAPK9/MAPK8/MAPK10 by phosphorylation.
- MAPK9/MAPK8/MAPK10 activates FOS/JUN by phosphorylation.
- ICOS activates CD40LG and PIK3CB group.
- CD28 activates GRB2 and PIK3CB group.

## Genes
- PIK3CB (110570825): phosphatidylinositol 4,5-bisphosphate 3-kinase catalytic subunit beta isoform [K00922; EC 2.7.1.153]
- PIK3CD (110575119): phosphatidylinositol 4,5-bisphosphate 3-kinase catalytic subunit delta isoform isoform X1 [K00922; EC 2.7.1.153]
- PIK3CA (110582352): phosphatidylinositol 4,5-bisphosphate 3-kinase catalytic subunit alpha isoform [K00922; EC 2.7.1.153]
- PLCG1 (110579324): LOW QUALITY PROTEIN: 1-phosphatidylinositol 4,5-bisphosphate phosphodiesterase gamma-1 [K01116; EC 3.1.4.11]
- CDK4 (110577858): cyclin-dependent kinase 4 [K02089; EC 2.7.11.22]
- NFKB1 (110572155): nuclear factor NF-kappa-B p105 subunit isoform X1 [K02580]
- NFKBIB (110590277): NF-kappa-B inhibitor beta isoform X2 [K02581]
- PIK3R2 (110574558): phosphatidylinositol 3-kinase regulatory subunit beta isoform X1 [K02649]
- 110575009: phosphoinositide-3-kinase regulatory subunit alpha/beta/delta [K02649]
- PIK3R1 (110591287): phosphatidylinositol 3-kinase regulatory subunit alpha isoform X1 [K02649]
- HRAS (110582206): GTPase HRas isoform X1 [K02833]
- 123323805: GTPase HRas-like [K02833]
- GSK3B (110582720): glycogen synthase kinase-3 beta isoform X1 [K03083; EC 2.7.11.26]
- SOS1 (110587156): son of sevenless homolog 1 isoform X1 [K03099]
- SOS2 (110590530): son of sevenless homolog 2 isoform X1 [K03099]
- TNF (110586713): tumor necrosis factor [K03156]
- CD40LG (110575677): CD40 ligand [K03161]
- PPP2R1A (110572998): serine/threonine-protein phosphatase 2A 65 kDa regulatory subunit A alpha isoform isoform X1 [K03456]
- PPP2R1B (110586118): serine/threonine-protein phosphatase 2A 65 kDa regulatory subunit A beta isoform isoform X3 [K03456]
- PPP3CA (110572137): serine/threonine-protein phosphatase 2B catalytic subunit alpha isoform isoform X1 [K04348; EC 3.1.3.16]
- PPP3CC (110588665): serine/threonine-protein phosphatase 2B catalytic subunit gamma isoform isoform X1 [K04348; EC 3.1.3.16]
- PPP3CB (110589703): serine/threonine-protein phosphatase 2B catalytic subunit beta isoform isoform X1 [K04348; EC 3.1.3.16]
- RASGRP1 (110585551): RAS guanyl-releasing protein 1 isoform X1 [K04350]
- PPP2R2C (110569697): protein phosphatase 2, regulatory subunit B, gamma [K04354]
- PPP2R2A (110588530): serine/threonine-protein phosphatase 2A 55 kDa regulatory subunit B alpha isoform isoform X2 [K04354]
- PPP2R2B (110591291): serine/threonine-protein phosphatase 2A 55 kDa regulatory subunit B beta isoform isoform X2 [K04354]
- PPP2R2D (110592690): serine/threonine-protein phosphatase 2A 55 kDa regulatory subunit B delta isoform [K04354]
- GRB2 (110572604): growth factor receptor-bound protein 2 [K04364]
- RAF1 (110584928): RAF proto-oncogene serine/threonine-protein kinase isoform X2 [K04366; EC 2.7.11.1]
- MAP2K1 (110584045): dual specificity mitogen-activated protein kinase kinase 1 [K04368; EC 2.7.12.2]
- MAP2K2 (110593734): dual specificity mitogen-activated protein kinase kinase 2 [K04369; EC 2.7.12.2]
- MAPK1 (110578336): mitogen-activated protein kinase 1 isoform X1 [K04371; EC 2.7.11.24]
- MAPK3 (110589825): mitogen-activated protein kinase 3 [K04371; EC 2.7.11.24]
- FOS (110571456): proto-oncogene c-Fos [K04379]
- PPP2CB (110584068): serine/threonine-protein phosphatase 2A catalytic subunit beta isoform [K04382; EC 3.1.3.16]
- PPP2CA (110591313): serine/threonine-protein phosphatase 2A catalytic subunit alpha isoform isoform X1 [K04382; EC 3.1.3.16]
- CDC42 (110575167): cell division control protein 42 homolog isoform X1 [K04393]
- 110577050: cell division control protein 42 homolog [K04393]
- 123325993: cell division control protein 42 homolog [K04393]
- PAK1 (110593463): serine/threonine-protein kinase PAK 1 [K04409; EC 2.7.11.1]
- PAK2 (110582355): serine/threonine-protein kinase PAK 2 [K04410; EC 2.7.11.1]
- MAP3K8 (110577249): mitogen-activated protein kinase kinase kinase 8 [K04415; EC 2.7.11.25]
- MAP3K7 (110583654): mitogen-activated protein kinase kinase kinase 7 isoform X2 [K04427; EC 2.7.11.25]
- MAP2K7 (110593849): dual specificity mitogen-activated protein kinase kinase 7 isoform X1 [K04431; EC 2.7.12.2]
- MAPK9 (110580283): LOW QUALITY PROTEIN: mitogen-activated protein kinase 9 [K04440; EC 2.7.11.24]
- MAPK8 (110589690): mitogen-activated protein kinase 8 isoform X1 [K04440; EC 2.7.11.24]
- MAPK10 (110591392): mitogen-activated protein kinase 10 isoform X1 [K04440; EC 2.7.11.24]
- MAPK13 (110575614): mitogen-activated protein kinase 13 isoform X1 [K04441; EC 2.7.11.24]
- MAPK14 (110575674): mitogen-activated protein kinase 14 isoform X1 [K04441; EC 2.7.11.24]
- MAPK12 (110578302): mitogen-activated protein kinase 12 isoform X1 [K04441; EC 2.7.11.24]
- MAPK11 (110578303): mitogen-activated protein kinase 11 isoform X1 [K04441; EC 2.7.11.24]
- NFATC1 (110576910): nuclear factor of activated T-cells, cytoplasmic 1 isoform X1 [K04446]
- JUN (110575086): transcription factor AP-1 isoform X1 [K04448]
- AKT1 (110571694): RAC-alpha serine/threonine-protein kinase [K04456; EC 2.7.11.1]
- AKT3 (110574156): RAC-gamma serine/threonine-protein kinase [K04456; EC 2.7.11.1]
- AKT2 (110590250): RAC-beta serine/threonine-protein kinase [K04456; EC 2.7.11.1]
- MAP3K14 (110573171): mitogen-activated protein kinase kinase kinase 14 [K04466; EC 2.7.11.25]
- CHUK (110589216): inhibitor of nuclear factor kappa-B kinase subunit alpha [K04467; EC 2.7.11.10]
- 110571294: LOW QUALITY PROTEIN: transforming protein RhoA-like [K04513]
- RHOA (110577553): transforming protein RhoA [K04513]
- IFNG (110570569): interferon gamma [K04687]
- NFKBIA (110585142): NF-kappa-B inhibitor alpha isoform X2 [K04734]
- RELA (110575986): transcription factor p65 [K04735]
- CSF2 (110591203): granulocyte-macrophage colony-stimulating factor [K05427]
- IL5 (110591077): interleukin-5 [K05428]
- IL2 (110573034): interleukin-2 [K05429]
- IL4 (110590985): interleukin-4 [K05430]
- IL10 (110573884): interleukin-10 [K05443]
- PTPN6 (110580855): tyrosine-protein phosphatase non-receptor type 6 [K05697; EC 3.1.3.48]
- FYN (110583670): tyrosine-protein kinase Fyn isoform X1 [K05703; EC 2.7.10.2]
- VAV3 (110580662): guanine nucleotide exchange factor VAV3 [K05730]
- VAV2 (110581631): guanine nucleotide exchange factor VAV2 [K05730]
- VAV1 (110594122): proto-oncogene vav isoform X1 [K05730]
- PAK3 (110577274): serine/threonine-protein kinase PAK 3 [K05733; EC 2.7.11.1]
- PAK4 (110590081): serine/threonine-protein kinase PAK 4 isoform X1 [K05734; EC 2.7.11.1]
- PAK6 (110585240): serine/threonine-protein kinase PAK 6 [K05735; EC 2.7.11.1]
- PAK5 (110579436): serine/threonine-protein kinase PAK 5 [K05736; EC 2.7.11.1]
- LCK (110574851): tyrosine-protein kinase Lck isoform X1 [K05856; EC 2.7.10.2]
- NFKBIE (110582095): NF-kappa-B inhibitor epsilon [K05872]
- PPP3R2 (110581497): calcineurin subunit B type 2 [K06268]
- PPP3R1 (110588763): calcineurin subunit B type 1 [K06268]
- PDPK1 (110587808): 3-phosphoinositide-dependent protein kinase 1 [K06276; EC 2.7.11.1]
- CD3D (110586281): T-cell surface glycoprotein CD3 delta chain isoform X1 [K06450]
- CD3E (110586253): T-cell surface glycoprotein CD3 epsilon chain [K06451]
- CD3G (110586250): T-cell surface glycoprotein CD3 gamma chain [K06452]
- CD247 (110574045): T-cell surface glycoprotein CD3 zeta chain [K06453]
- CD4 (110580959): T-cell surface glycoprotein CD4 [K06454]
- CD8A (110587368): LOW QUALITY PROTEIN: T-cell surface glycoprotein CD8 alpha chain [K06458]
- CD8B (110587329): T-cell surface glycoprotein CD8 beta chain [K06459]
- CD28 (110592187): T-cell-specific surface glycoprotein CD28 [K06470]
- PTPRC (110573871): receptor-type tyrosine-protein phosphatase C [K06478; EC 3.1.3.48]
- CTLA4 (110592137): cytotoxic T-lymphocyte protein 4 isoform X1 [K06538]
- ICOS (110592274): inducible T-cell costimulator [K06713]
- PDCD1 (110570943): programmed cell death protein 1 [K06744]
- 110570944: programmed cell death protein 1-like [K06744]
- IKBKB (110573165): inhibitor of nuclear factor kappa-B kinase subunit beta [K07209; EC 2.7.11.10]
- IKBKG (110574194): NF-kappa-B essential modulator [K07210]
- 110575329: tyrosine-protein phosphatase non-receptor type 11-like [K07293; EC 3.1.3.48]
- PTPN11 (110588209): tyrosine-protein phosphatase non-receptor type 11 isoform X1 [K07293; EC 3.1.3.48]
- 110590429: tyrosine-protein kinase ZAP-70 [K07360; EC 2.7.10.2]
- LCP2 (110587946): lymphocyte cytosolic protein 2 [K07361]
- LAT (110589908): linker for activation of T-cells family member 1 [K07362]
- ITK (110587242): tyrosine-protein kinase ITK/TSK [K07363; EC 2.7.10.2]
- TEC (110590888): tyrosine-protein kinase Tec [K07364; EC 2.7.10.2]
- NCK1 (110570727): NCK adaptor protein 1 [K07365]
- 110585770: NCK adaptor protein 1 [K07365]
- GRAP2 (110578176): GRB2-related adapter protein 2 [K07366]
- CARD11 (110579223): caspase recruitment domain-containing protein 11 [K07367]
- BCL10 (110580363): B-cell CLL/lymphoma 10 [K07368]
- MALT1 (110576994): mucosa-associated lymphoid tissue lymphoma translocation protein 1 [K07369; EC 3.4.22.-]
- KRAS (110580861): GTPase KRas isoform X1 [K07827]
- NRAS (110580342): GTPase NRas [K07828]
- 123325714: T cell receptor alpha chain V region [K10784]
- PPP2R3A (110570835): serine/threonine-protein phosphatase 2A regulatory subunit B'' subunit alpha isoform X1 [K11583]
- PPP2R3B (110579038): serine/threonine-protein phosphatase 2A regulatory subunit B'' subunit beta [K11583]
- PPP2R3C (110585176): serine/threonine-protein phosphatase 2A regulatory subunit B'' subunit gamma isoform X2 [K11583]
- PPP2R5C (110571677): serine/threonine-protein phosphatase 2A 56 kDa regulatory subunit gamma isoform isoform X2 [K11584]
- PPP2R5A (110574100): serine/threonine-protein phosphatase 2A 56 kDa regulatory subunit alpha isoform [K11584]
- PPP2R5B (110575958): serine/threonine-protein phosphatase 2A 56 kDa regulatory subunit beta isoform isoform X1 [K11584]
- 110580711: LOW QUALITY PROTEIN: serine/threonine-protein phosphatase 2A 56 kDa regulatory subunit delta isoform [K11584]
- PPP2R5D (110582173): serine/threonine-protein phosphatase 2A 56 kDa regulatory subunit delta isoform isoform X1 [K11584]
- PPP2R5E (110590730): serine/threonine-protein phosphatase 2A 56 kDa regulatory subunit epsilon isoform [K11584]
- DLG1 (110582548): disks large homolog 1 isoform X1 [K12076]
- NFATC2 (110576691): nuclear factor of activated T-cells, cytoplasmic 2 [K17332]
- NFATC3 (110594240): nuclear factor of activated T-cells, cytoplasmic 3 isoform X1 [K17333]
- PRKCQ (110586479): protein kinase C theta type isoform X1 [K18052; EC 2.7.11.13]
- NCK2 (110572069): NCK adaptor protein 2 [K19862]
- CBLB (110582330): E3 ubiquitin-protein ligase CBL-B [K22517; EC 2.3.2.27]
